Organism: Homo sapiens
Modification: phosphorylation
Evidence: text mining, prediction, high-throughput screens or automatic expansion of pathway diagrams; not curated as such by hand; the effect may be indirect

Proteins and sites reported downstream:
- BLK: Tyr389 [NCI-PID; PMID 11160627]
- FGR: Tyr412 [NCI-PID; PMID 11160627]
- FYN: Tyr420 [NCI-PID; PMID 11160627]
- HCK: Tyr411 [NCI-PID; PMID 11160627]
- LCK: Tyr394 [NCI-PID; PMID 11160627]
- LYN: Tyr397 [NCI-PID; PMID 11160627]
- SRC: Tyr419 [NCI-PID; PMID 11160627]
- YES1: Tyr426 [NCI-PID; PMID 11160627]

Upstream protein: GNAI2
Protein name: Guanine nucleotide-binding protein G(i) subunit alpha-2